Cell wall organisation > cutin and suberin > cuticular lipid formation
Arabidopsis thaliana, MapMan bin assignment (MapMan store resource 532)

Identifier: 21.9.1
Parent bin: Cell wall organisation > cutin and suberin
Child terms with annotated genes: Cell wall organisation > cutin and suberin > cuticular lipid formation > fatty acyl omega-hydroxylase (CYP86A) (5); Cell wall organisation > cutin and suberin > cuticular lipid formation > fatty acyl in-chain hydroxylase (CYP77A) (4); Cell wall organisation > cutin and suberin > cuticular lipid formation > very-long-chain fatty acyl omega-hydroxylase (CYP86B) (2); Cell wall organisation > cutin and suberin > cuticular lipid formation > omega-hydroxy fatty acyl dehydrogenase (HOTHEAD) (1); Cell wall organisation > cutin and suberin > cuticular lipid formation > monoacylglyceryl ester monomer biosynthesis (5); Cell wall organisation > cutin and suberin > cuticular lipid formation > acyl-reduction pathway (18); Cell wall organisation > cutin and suberin > cuticular lipid formation > alkane-forming pathway (11); Cell wall organisation > cutin and suberin > cuticular lipid formation > epoxidation (8)

Cell wall organisation > cutin and suberin > cuticular lipid formation > fatty acyl omega-hydroxylase (CYP86A) (5):
CYP86A1, CYP86A2, CYP86A4, CYP86A7, CYP86A8

Cell wall organisation > cutin and suberin > cuticular lipid formation > fatty acyl in-chain hydroxylase (CYP77A) (4):
- CYP77A4 (cytochrome P450, family 77, subfamily A, polypeptide 4)
- CYP77A9 (cytochrome P450, family 77, subfamily A, polypeptide 9)
- UNE9 (Cytochrome P450 superfamily protein)
- CYP77A6 (cytochrome P450, family 77, subfamily A, polypeptide 6)

Cell wall organisation > cutin and suberin > cuticular lipid formation > very-long-chain fatty acyl omega-hydroxylase (CYP86B) (2):
AT5G08250, CYP86B1

Cell wall organisation > cutin and suberin > cuticular lipid formation > omega-hydroxy fatty acyl dehydrogenase (HOTHEAD) (1):
HTH

Cell wall organisation > cutin and suberin > cuticular lipid formation > monoacylglyceryl ester monomer biosynthesis (5):
GPAT8 GPAT6 GPAT4 GPAT7 GPAT5

Cell wall organisation > cutin and suberin > cuticular lipid formation > acyl-reduction pathway (18):
FAR5 WSD1 AT3G49210 AT5G53380 AT2G38995 AT5G16350 CER4 FAR1 AT3G49200 AT5G12420 AT2G43255 AT5G22490 AT3G49190 FAR8 FAR4 FOP1 AT1G72110 FAR7

Cell wall organisation > cutin and suberin > cuticular lipid formation > alkane-forming pathway (11):
- AT1G02190 (Fatty acid hydroxylase superfamily)
- AT2G37700 (Fatty acid hydroxylase superfamily)
- CB5-A (cytochrome B5 isoform A)
- CB5-B (cytochrome B5 isoform B)
- CB5-C (cytochrome B5 isoform C)
- CB5-D (cytochrome B5 isoform D)
- CB5-E (cytochrome B5 isoform E)
- CBR (NADH:cytochrome B5 reductase 1)
- CER1 (Fatty acid hydroxylase superfamily)
- CER3 (Fatty acid hydroxylase superfamily)
- CYP96A15 (cytochrome P450, family 96, subfamily A, polypeptide 15)

Cell wall organisation > cutin and suberin > cuticular lipid formation > epoxidation (8):
AT2G26750, AT3G05600, AT3G51000, AT4G02340, AT4G15955, AT4G15960, CYP77B1, SEH
